Cholesterol metabolism in Pan paniscus

Class: Steroid metabolism. Proteins placed by automatic annotation (unreviewed entries).

Member: ferredoxin--NAD(P)(+) reductase (naphthalene dioxygenase ferredoxin-specific) (EC 1.18.1.7); ferredoxin--NADP(+) reductase (EC 1.18.1.2); adrenodoxin-NADP(+) reductase (EC 1.18.1.6). Genes: ENSPPAG00000036540.1 (A0A2R9BBF8)
  2 reduced [2Fe-2S]-[ferredoxin] + NADP(+) + H(+) = 2 oxidized [2Fe-2S]-[ferredoxin] + NADPH [RHEA:20125]
  2 reduced [adrenodoxin] + NADP(+) + H(+) = 2 oxidized [adrenodoxin] + NADPH [RHEA:42312]
Member: cholesterol monooxygenase (side-chain-cleaving) (EC 1.14.15.6). Genes: CYP11A1 (A0A2R9AUS6)
  2 reduced [adrenodoxin] + cholesterol + O2 + 2 H(+) = (22R)-hydroxycholesterol + 2 oxidized [adrenodoxin] + H2O [RHEA:34335]
  (22R)-hydroxycholesterol + 2 reduced [adrenodoxin] + O2 + 2 H(+) = (20R,22R)-20,22-dihydroxycholesterol + 2 oxidized [adrenodoxin] + H2O [RHEA:34339]
  (20R,22R)-20,22-dihydroxycholesterol + 2 reduced [adrenodoxin] + O2 + 2 H(+) = 4-methylpentanal + pregnenolone + 2 oxidized [adrenodoxin] + 2 H2O [RHEA:34343]
  6 reduced [adrenodoxin] + cholesterol + 3 O2 + 6 H(+) = 4-methylpentanal + pregnenolone + 6 oxidized [adrenodoxin] + 4 H2O [RHEA:35739]
Member: cholesterol monooxygenase (side-chain-cleaving) (EC 1.14.15.6). Genes: CYP11A1 (A0A2R9B0Z7)
  (20R,22R)-20,22-dihydroxycholesterol + 2 reduced [adrenodoxin] + O2 + 2 H(+) = 4-methylpentanal + pregnenolone + 2 oxidized [adrenodoxin] + 2 H2O [RHEA:34343]
  6 reduced [adrenodoxin] + cholesterol + 3 O2 + 6 H(+) = 4-methylpentanal + pregnenolone + 6 oxidized [adrenodoxin] + 4 H2O [RHEA:35739]
  (22R)-hydroxycholesterol + 2 reduced [adrenodoxin] + O2 + 2 H(+) = (20R,22R)-20,22-dihydroxycholesterol + 2 oxidized [adrenodoxin] + H2O [RHEA:34339]
  2 reduced [adrenodoxin] + cholesterol + O2 + 2 H(+) = (22R)-hydroxycholesterol + 2 oxidized [adrenodoxin] + H2O [RHEA:34335]
Member: cholesterol monooxygenase (side-chain-cleaving) (EC 1.14.15.6). Genes: CYP11A1 (A0A2R9AYY8)
  6 reduced [adrenodoxin] + cholesterol + 3 O2 + 6 H(+) = 4-methylpentanal + pregnenolone + 6 oxidized [adrenodoxin] + 4 H2O [RHEA:35739]
  (20R,22R)-20,22-dihydroxycholesterol + 2 reduced [adrenodoxin] + O2 + 2 H(+) = 4-methylpentanal + pregnenolone + 2 oxidized [adrenodoxin] + 2 H2O [RHEA:34343]
  (22R)-hydroxycholesterol + 2 reduced [adrenodoxin] + O2 + 2 H(+) = (20R,22R)-20,22-dihydroxycholesterol + 2 oxidized [adrenodoxin] + H2O [RHEA:34339]
  2 reduced [adrenodoxin] + cholesterol + O2 + 2 H(+) = (22R)-hydroxycholesterol + 2 oxidized [adrenodoxin] + H2O [RHEA:34335]
Member: adrenodoxin-NADP(+) reductase (EC 1.18.1.6). Genes: ENSPPAG00000036540.1 (A0A2R9BFC1)
  2 reduced [adrenodoxin] + NADP(+) + H(+) = 2 oxidized [adrenodoxin] + NADPH [RHEA:42312]
Member: adrenodoxin-NADP(+) reductase (EC 1.18.1.6); ferredoxin--NAD(P)(+) reductase (naphthalene dioxygenase ferredoxin-specific) (EC 1.18.1.7); ferredoxin--NADP(+) reductase (EC 1.18.1.2). Genes: ENSPPAG00000036540.1 (A0A2R9BBL5)
  2 reduced [adrenodoxin] + NADP(+) + H(+) = 2 oxidized [adrenodoxin] + NADPH [RHEA:42312]
  2 reduced [2Fe-2S]-[ferredoxin] + NADP(+) + H(+) = 2 oxidized [2Fe-2S]-[ferredoxin] + NADPH [RHEA:20125]
Member: galactosylceramidase (EC 3.2.1.46); glucosylceramidase (EC 3.2.1.45). Genes: ENSPPAG00000015877.1 (A0A2R8ZIY2)
  a beta-D-glucosyl-(1<->1')-N-acylsphing-4-enine + cholesterol = cholesteryl 3-beta-D-glucoside + an N-acylsphing-4-enine [RHEA:58264]
  a beta-D-galactosyl-(1<->1')-N-acylsphing-4-enine + H2O = D-galactose + an N-acylsphing-4-enine [RHEA:14297]
  beta-D-glucosyl-N-(9Z-octadecenoyl)-sphing-4E-enine + cholesterol = N-(9Z-octadecenoyl)-sphing-4-enine + cholesteryl 3-beta-D-glucoside [RHEA:58324]
  cholesteryl 3-beta-D-glucoside + H2O = cholesterol + D-glucose [RHEA:11956]
  a beta-D-galactosyl-(1<->1')-N-acylsphing-4-enine + cholesterol = cholesteryl 3-beta-D-galactoside + an N-acylsphing-4-enine [RHEA:70235]
  1-(beta-D-galactosyl)-N-dodecanoylsphing-4-enine + cholesterol = cholesteryl 3-beta-D-galactoside + N-dodecanoylsphing-4-enine [RHEA:70255]
  a beta-D-glucosyl-(1<->1')-N-acylsphing-4-enine + H2O = an N-acylsphing-4-enine + D-glucose [RHEA:13269]
  a beta-D-xylosyl-(1<->1')-N-acylsphing-4-enine + cholesterol = cholesteryl 3-beta-D-xyloside + an N-acylsphing-4-enine [RHEA:70239]
  beta-D-glucosyl-N-octanoylsphing-4E-enine + cholesterol = N-octanoylsphing-4-enine + cholesteryl 3-beta-D-glucoside [RHEA:70303]
  beta-D-glucosyl-(1<->1')-N-(15Z-tetracosenoyl)-sphing-4-enine + cholesterol = N-(15Z-tetracosenoyl)-sphing-4-enine + cholesteryl 3-beta-D-glucoside [RHEA:70315]
  beta-D-xylosyl-(1<->1')-N-(9Z-octadecenoyl)-sphing-4-enine + cholesterol = cholesteryl 3-beta-D-xyloside + N-(9Z-octadecenoyl)-sphing-4-enine [RHEA:70251]
  beta-D-glucosyl-N-dodecanoylsphing-4-enine + cholesterol = N-dodecanoylsphing-4-enine + cholesteryl 3-beta-D-glucoside [RHEA:70307]
  beta-D-glucosyl-(1<->1)-N-octadecanoylsphing-4-enine + cholesterol = cholesteryl 3-beta-D-glucoside + N-octadecanoylsphing-4-enine [RHEA:70311]
Member: galactosylceramidase (EC 3.2.1.46); glucosylceramidase (EC 3.2.1.45). Genes: ENSPPAG00000015877.1 (A0A2R8ZFJ7)
  a beta-D-galactosyl-(1<->1')-N-acylsphing-4-enine + cholesterol = cholesteryl 3-beta-D-galactoside + an N-acylsphing-4-enine [RHEA:70235]
  a beta-D-galactosyl-(1<->1')-N-acylsphing-4-enine + H2O = D-galactose + an N-acylsphing-4-enine [RHEA:14297]
  cholesteryl 3-beta-D-glucoside + H2O = cholesterol + D-glucose [RHEA:11956]
  beta-D-glucosyl-N-(9Z-octadecenoyl)-sphing-4E-enine + cholesterol = N-(9Z-octadecenoyl)-sphing-4-enine + cholesteryl 3-beta-D-glucoside [RHEA:58324]
  a beta-D-glucosyl-(1<->1')-N-acylsphing-4-enine + H2O = an N-acylsphing-4-enine + D-glucose [RHEA:13269]
  a beta-D-glucosyl-(1<->1')-N-acylsphing-4-enine + cholesterol = cholesteryl 3-beta-D-glucoside + an N-acylsphing-4-enine [RHEA:58264]
  1-(beta-D-galactosyl)-N-dodecanoylsphing-4-enine + cholesterol = cholesteryl 3-beta-D-galactoside + N-dodecanoylsphing-4-enine [RHEA:70255]
  beta-D-glucosyl-N-dodecanoylsphing-4-enine + cholesterol = N-dodecanoylsphing-4-enine + cholesteryl 3-beta-D-glucoside [RHEA:70307]
  a beta-D-xylosyl-(1<->1')-N-acylsphing-4-enine + cholesterol = cholesteryl 3-beta-D-xyloside + an N-acylsphing-4-enine [RHEA:70239]
  beta-D-glucosyl-N-octanoylsphing-4E-enine + cholesterol = N-octanoylsphing-4-enine + cholesteryl 3-beta-D-glucoside [RHEA:70303]
  beta-D-glucosyl-(1<->1')-N-(15Z-tetracosenoyl)-sphing-4-enine + cholesterol = N-(15Z-tetracosenoyl)-sphing-4-enine + cholesteryl 3-beta-D-glucoside [RHEA:70315]
  beta-D-xylosyl-(1<->1')-N-(9Z-octadecenoyl)-sphing-4-enine + cholesterol = cholesteryl 3-beta-D-xyloside + N-(9Z-octadecenoyl)-sphing-4-enine [RHEA:70251]
  beta-D-glucosyl-(1<->1)-N-octadecanoylsphing-4-enine + cholesterol = cholesteryl 3-beta-D-glucoside + N-octadecanoylsphing-4-enine [RHEA:70311]
Member: galactosylceramidase (EC 3.2.1.46); glucosylceramidase (EC 3.2.1.45). Genes: ENSPPAG00000029207.1 (A0A2R9A9F7)
  1-(beta-D-galactosyl)-N-dodecanoylsphing-4-enine + cholesterol = cholesteryl 3-beta-D-galactoside + N-dodecanoylsphing-4-enine [RHEA:70255]
  cholesteryl 3-beta-D-glucoside + H2O = cholesterol + D-glucose [RHEA:11956]
  a beta-D-glucosyl-(1<->1')-N-acylsphing-4-enine + cholesterol = cholesteryl 3-beta-D-glucoside + an N-acylsphing-4-enine [RHEA:58264]
  beta-D-glucosyl-N-(9Z-octadecenoyl)-sphing-4E-enine + cholesterol = N-(9Z-octadecenoyl)-sphing-4-enine + cholesteryl 3-beta-D-glucoside [RHEA:58324]
  a beta-D-galactosyl-(1<->1')-N-acylsphing-4-enine + H2O = D-galactose + an N-acylsphing-4-enine [RHEA:14297]
  a beta-D-glucosyl-(1<->1')-N-acylsphing-4-enine + H2O = an N-acylsphing-4-enine + D-glucose [RHEA:13269]
  a beta-D-galactosyl-(1<->1')-N-acylsphing-4-enine + cholesterol = cholesteryl 3-beta-D-galactoside + an N-acylsphing-4-enine [RHEA:70235]
  beta-D-glucosyl-N-octanoylsphing-4E-enine + cholesterol = N-octanoylsphing-4-enine + cholesteryl 3-beta-D-glucoside [RHEA:70303]
  beta-D-glucosyl-(1<->1')-N-(15Z-tetracosenoyl)-sphing-4-enine + cholesterol = N-(15Z-tetracosenoyl)-sphing-4-enine + cholesteryl 3-beta-D-glucoside [RHEA:70315]
  beta-D-xylosyl-(1<->1')-N-(9Z-octadecenoyl)-sphing-4-enine + cholesterol = cholesteryl 3-beta-D-xyloside + N-(9Z-octadecenoyl)-sphing-4-enine [RHEA:70251]
  a beta-D-xylosyl-(1<->1')-N-acylsphing-4-enine + cholesterol = cholesteryl 3-beta-D-xyloside + an N-acylsphing-4-enine [RHEA:70239]
  beta-D-glucosyl-N-dodecanoylsphing-4-enine + cholesterol = N-dodecanoylsphing-4-enine + cholesteryl 3-beta-D-glucoside [RHEA:70307]
  beta-D-glucosyl-(1<->1)-N-octadecanoylsphing-4-enine + cholesterol = cholesteryl 3-beta-D-glucoside + N-octadecanoylsphing-4-enine [RHEA:70311]
Member: galactosylceramidase (EC 3.2.1.46); glucosylceramidase (EC 3.2.1.45). Genes: ENSPPAG00000029207.1 (A0A2R9A8S8)
  1-(beta-D-galactosyl)-N-dodecanoylsphing-4-enine + cholesterol = cholesteryl 3-beta-D-galactoside + N-dodecanoylsphing-4-enine [RHEA:70255]
  a beta-D-galactosyl-(1<->1')-N-acylsphing-4-enine + cholesterol = cholesteryl 3-beta-D-galactoside + an N-acylsphing-4-enine [RHEA:70235]
  beta-D-glucosyl-N-(9Z-octadecenoyl)-sphing-4E-enine + cholesterol = N-(9Z-octadecenoyl)-sphing-4-enine + cholesteryl 3-beta-D-glucoside [RHEA:58324]
  a beta-D-galactosyl-(1<->1')-N-acylsphing-4-enine + H2O = D-galactose + an N-acylsphing-4-enine [RHEA:14297]
  a beta-D-glucosyl-(1<->1')-N-acylsphing-4-enine + H2O = an N-acylsphing-4-enine + D-glucose [RHEA:13269]
  cholesteryl 3-beta-D-glucoside + H2O = cholesterol + D-glucose [RHEA:11956]
  a beta-D-glucosyl-(1<->1')-N-acylsphing-4-enine + cholesterol = cholesteryl 3-beta-D-glucoside + an N-acylsphing-4-enine [RHEA:58264]
  beta-D-xylosyl-(1<->1')-N-(9Z-octadecenoyl)-sphing-4-enine + cholesterol = cholesteryl 3-beta-D-xyloside + N-(9Z-octadecenoyl)-sphing-4-enine [RHEA:70251]
  beta-D-glucosyl-(1<->1)-N-octadecanoylsphing-4-enine + cholesterol = cholesteryl 3-beta-D-glucoside + N-octadecanoylsphing-4-enine [RHEA:70311]
  beta-D-glucosyl-N-octanoylsphing-4E-enine + cholesterol = N-octanoylsphing-4-enine + cholesteryl 3-beta-D-glucoside [RHEA:70303]
  beta-D-glucosyl-(1<->1')-N-(15Z-tetracosenoyl)-sphing-4-enine + cholesterol = N-(15Z-tetracosenoyl)-sphing-4-enine + cholesteryl 3-beta-D-glucoside [RHEA:70315]
  beta-D-glucosyl-N-dodecanoylsphing-4-enine + cholesterol = N-dodecanoylsphing-4-enine + cholesteryl 3-beta-D-glucoside [RHEA:70307]
  a beta-D-xylosyl-(1<->1')-N-acylsphing-4-enine + cholesterol = cholesteryl 3-beta-D-xyloside + an N-acylsphing-4-enine [RHEA:70239]
Other members. Genes: ENSPPAG00000011074.1 (A0A2R8ZFP9)
